Organism: Paraburkholderia caffeinitolerans. Proteins placed by automatic annotation (unreviewed entries).

Sub-pathway: UMP from uracil
Step 1 of 1: uracil phosphoribosyltransferase (EC 2.4.2.9). Genes: upp (LMG28688_01225, A0A6J5FN10)
  UMP + diphosphate = 5-phospho-alpha-D-ribose 1-diphosphate + uracil [RHEA:13017]

Pathway: UMP biosynthesis via salvage pathway (pyrimidine metabolism) in Paraburkholderia caffeinitolerans.
